Pyridoxal 5'-phosphate biosynthesis in Halalkalicoccus jeotgali B3

Class: Cofactor biosynthesis. Proteins placed by automatic annotation (unreviewed entries).

Member: pyridoxal 5'-phosphate synthase (glutamine hydrolyzing) (EC 4.3.3.6). Genes: pdxS (C497_04582, D8JAA7)
  aldehydo-D-ribose 5-phosphate + D-glyceraldehyde 3-phosphate + L-glutamine = pyridoxal 5'-phosphate + L-glutamate + phosphate + 3 H2O + H(+) [RHEA:31507]
Member: pyridoxal 5'-phosphate synthase (glutamine hydrolyzing) (EC 4.3.3.6); glutaminase (EC 3.5.1.2). Genes: pdxT (C497_08574, D8J7N5)
  aldehydo-D-ribose 5-phosphate + D-glyceraldehyde 3-phosphate + L-glutamine = pyridoxal 5'-phosphate + L-glutamate + phosphate + 3 H2O + H(+) [RHEA:31507]
  L-glutamine + H2O = L-glutamate + NH4(+) [RHEA:15889]
